A KEGG organism pathway
Organism: Stutzerimonas degradans (Prokaryotes > Bacteria > other Gammaproteobacteria > Stutzerimonas)
Derived from the reference map by orthology, which does not show that the pathway is active here.

[Reactions]
1D-myo-Inositol 3-phosphate => myo-Inositol. 1D-myo-Inositol 3-phosphate + H2O <=> myo-Inositol + Orthophosphate (R01187, EC 3.1.3.25). Catalysed by myo-inositol-1(or 4)-monophosphatase: GOM96_16425, GOM96_17900.
Inositol 1-phosphate => myo-Inositol. Inositol 1-phosphate + H2O <=> myo-Inositol + Orthophosphate (R01185, EC 3.1.3.25). Catalysed by myo-inositol-1(or 4)-monophosphatase: GOM96_16425, GOM96_17900.
3-Oxopropanoate => Acetyl-CoA. 3-Oxopropanoate + CoA + NAD+ <=> Acetyl-CoA + CO2 + NADH + H+ (R00705, EC 1.2.1.18, 1.2.1.27). Catalysed by malonate-semialdehyde dehydrogenase (acetylating) / methylmalonate-semialdehyde dehydrogenase: mmsA (GOM96_00605).
3-Oxopropanoate => Acetyl-CoA. 3-Oxopropanoate + CoA + NADP+ <=> Acetyl-CoA + CO2 + NADPH + H+ (R00706, EC 1.2.1.18). Catalysed by malonate-semialdehyde dehydrogenase (acetylating) / methylmalonate-semialdehyde dehydrogenase: mmsA.
Glycerone phosphate => D-Glyceraldehyde 3-phosphate. D-Glyceraldehyde 3-phosphate <=> Glycerone phosphate (R01015, EC 5.3.1.1). Catalysed by triosephosphate isomerase (TIM): GOM96_07060.
myo-Inositol 4-phosphate => myo-Inositol. myo-Inositol 4-phosphate + H2O <=> myo-Inositol + Orthophosphate (R01186, EC 3.1.3.25). Catalysed by myo-inositol-1(or 4)-monophosphatase: GOM96_16425, GOM96_17900.

This pathway is Inositol phosphate metabolism - Stutzerimonas degradans.
KEGG pathway sdeg00562
Class: Metabolism > Carbohydrate metabolism
